Organism: Mus musculus (translated from human by orthology)

Regulation collected from pathway and interaction resources:
1. Foxp3 (Forkhead box protein P3) regulates transcription of [this gene product] [HTRIdb; PMID 20554955]

Target: Frmd4b
Identifier: Q920B0
Protein name: FERM domain-containing protein 4B